Phosphatidylethanolamine biosynthesis in Xenorhabdus eapokensis

Class: Phospholipid metabolism. Proteins placed by automatic annotation (unreviewed entries).

Sub-pathway: phosphatidylethanolamine from CDP-diacylglycerol
Step 2 of 2: phosphatidylserine decarboxylase (EC 4.1.1.65). Genes: psd (Xedl_00984, A0A1Q5TWQ4)
  a 1,2-diacyl-sn-glycero-3-phospho-L-serine + H(+) = a 1,2-diacyl-sn-glycero-3-phosphoethanolamine + CO2 [RHEA:20828]
